DNA replication in Hymenobacter swuensis DY53

Class: Genetic information processing. Proteins placed by automatic annotation (unreviewed entries).

Member: ribonucleoside-diphosphate reductase (EC 1.17.4.1). Genes: Hsw_0068 (W8ET04), Hsw_0072 (W8EVA9)
  a 2'-deoxyribonucleoside 5'-diphosphate + [thioredoxin]-disulfide + H2O = a ribonucleoside 5'-diphosphate + [thioredoxin]-dithiol [RHEA:23252]
